# Acarbose and validamycin biosynthesis - Terrisporobacter hibernicus
KEGG pathway tem00525
Organism: Terrisporobacter hibernicus (Prokaryotes > Bacteria > Clostridia > Terrisporobacter)
Projected from a reference pathway through KEGG orthologs, so not all of it need apply to this organism.
Only part of this genome's gene assignments is listed here.
Class: Metabolism > Biosynthesis of other secondary metabolites

## Reactions
D-Glucose 1-phosphate => dTDP-glucose. dTTP + D-Glucose 1-phosphate <=> Diphosphate + dTDP-glucose (R02328, EC 2.7.7.24). Catalysed by glucose-1-phosphate thymidylyltransferase: rfbA (JW646_03690).
dTDP-glucose => dTDP-4-oxo-6-deoxy-D-glucose. dTDP-glucose <=> dTDP-4-oxo-6-deoxy-D-glucose + H2O (R06513, EC 4.2.1.46). Catalysed by dTDP-glucose 4,6-dehydratase: rfbB (JW646_03685).
